Oxidative phosphorylation - Erythrobacter sp. THAF29
KEGG pathway erf00190
Organism: Erythrobacter sp. THAF29 (Prokaryotes > Bacteria > Alphaproteobacteria > Erythrobacter)
Derived from the reference map by orthology, which does not show that the pathway is active here.
Class: Metabolism > Energy metabolism

Reactions
- Ubiquinone + NADH + H+ => Ubiquinol + NAD+. Ubiquinone + NADH + H+ + 4 H+ <=> Ubiquinol + NAD+ + 4 H+ (R11945, EC 7.1.1.2). Catalysed by NADH-quinone oxidoreductase subunit A: ndhC (FIU90_10685); NADH-quinone oxidoreductase subunit B: nuoB (FIU90_10680); NADH-quinone oxidoreductase subunit C: nuoC1 (FIU90_10675).

Modules complete in this genome
- Cytochrome c oxidase, cbb3-type (M00156)
- NADH:quinone oxidoreductase, prokaryotes (M00144)
- Succinate dehydrogenase, prokaryotes (M00149)
- Cytochrome bc1 complex respiratory unit (M00151)
- Cytochrome c oxidase, prokaryotes (M00155)
- F-type ATPase, prokaryotes and chloroplasts (M00157)
